UMP biosynthesis via salvage pathway in Stygiolobus azoricus

Class: Pyrimidine metabolism. Proteins placed by automatic annotation (unreviewed entries).

Sub-pathway: UMP from uracil
Step 1 of 1: uracil phosphoribosyltransferase (EC 2.4.2.9). Genes: upp (D1868_01730, A0A650CMC9)
  UMP + diphosphate = 5-phospho-alpha-D-ribose 1-diphosphate + uracil [RHEA:13017]
